2763669.3 (emmamglass/ProbioticsAndWomensHealth): Amino sugar and nucleotide sugar metabolism
Organism: Qiania dongpingensis
13 reactions and 11 genes.
The model file names no subsystems; reactions are grouped by the subsystem or pathway that their identifiers have in BiGG, VMH, KEGG or MetaCyc, so a group may be only a fragment of its pathway.
The model names genes by KEGG entries, such as bpb:bpr_I2547. These are probably homologs, not this organism's own genes.

1. Udp-4-Deoxy-4-Formamido-L-Arabinose:Undecaprenyl-Phosphate 4-Deoxy-4-Formamido-L-Arabinosyltransferase, EC 2.4.2.-, 2.7.8.30
   Undecaprenylphosphate + UDP-L-Ara4FN + H+ <=> Undecaprenyl phosphate alpha-L-Ara4FN + UDP  (cytosol)
   Genes: bpb:bpr_I2547 or gme:Gmet_0885

2. CDP-4-dehydro-3,6-dideoxy-D-glucose:NAD+ 3-oxydoreductase, EC 1.17.1.1
   CDP-4-dehydro-3,6-dideoxy-D-glucose + H2O + NAD <=> CDP-4-dehydro-6-deoxy-D-glucose + NADH + H+  (cytosol)
   Genes: bpar:BN117_4241

3. CDP-4-dehydro-3,6-dideoxy-D-glucose:NADP+ 3-oxydoreductase, EC 1.17.1.1
   H2O + NADP + CDP-4-dehydro-3,6-dideoxy-D-glucose <=> NADPH + H+ + CDP-4-dehydro-6-deoxy-D-glucose  (cytosol)
   Genes: bpar:BN117_4241

4. chitobiose N-acetylglucosaminohydrolase, EC 3.2.1.52
   Chitobiose + H2O <=> 2 N-Acetyl-beta-D-glucosamine  (cytosol)
   Genes: abra:BN85314460

5. D-Glucosamine-6-Phosphate Aminohydrolase (Ketol Isomerizing), EC 3.5.99.6
   H2O + D-Glucosamine phosphate <=> NH3 + 6-O-phosphonato-beta-D-fructofuranose  (cytosol)
   Genes: gea:GARCT_02250

6. UDP-N-acetylmuramate:NADP+ oxidoreductase, EC 1.1.1.158, 1.3.1.98
   NADP + UDP-MurNAc <=> NADPH + H+ + UDP-N-acetylglucosamine enolpyruvate  (cytosol)
   Genes: bhan:CGC63_12870

7. UDP-N-acetylmuramate:NADP+ oxidoreductase, EC 1.1.1.158, 1.3.1.98
   UDP-MurNAc + NAD <=> NADH + H+ + UDP-N-acetylglucosamine enolpyruvate  (cytosol)
   Genes: bhan:CGC63_12870

8. Phosphoglucosamine Mutase, EC 5.4.2.10
   D-Glucosamine phosphate <=> D-Glucosamine1-phosphate  (cytosol)
   Genes: cct:CC1_23540

9. Glucosamine-1-Phosphate N-Acetyltransferase, EC 2.3.1.157
   Acetyl-CoA + D-Glucosamine1-phosphate => CoA + H+ + N-Acetyl-D-glucosamine1-phosphate  (cytosol)
   Genes: deh:cbdbA499

10. Udp-N-Acetylglucosamine Diphosphorylase, EC 2.7.7.23
   N-Acetyl-D-glucosamine1-phosphate + UTP <=> PPi + UDP-N-acetylglucosamine  (cytosol)
   Genes: deh:cbdbA499

11. Phosphoenolpyruvate:Udp-N-Acetyl-D-Glucosamine 1-Carboxyvinyl-Transferase, EC 2.5.1.7
   UDP-N-acetylglucosamine + Phosphoenolpyruvate => UDP-N-acetylglucosamine enolpyruvate + Phosphate  (cytosol)
   Genes: lacy:A4V08_17680

12. Udp-4-Amino-4,6-Dideoxy-N-Acetyl-Beta-L-Altrosamine:2-Oxoglutarate Aminotransferase, EC 2.6.1.92
   UDP-2-acetamido-4-amino-2,4,6-trideoxy-beta-L-altrose + 2-Oxoglutarate <=> UDP-2-acetamido-2,6-dideoxy-beta-L-arabino-4-hexulose + L-Glutamate  (cytosol)
   Genes: metf:CFE53_01745

13. rxn07474, EC 2.6.1.87, 2.6.1.92
   UDP-L-Ara4O + L-Glutamate <=> UDP-L-Ara4N + 2-Oxoglutarate  (cytosol)
   Genes: ded:DHBDCA_p2675